Organism: Actinoplanes regularis. Proteins placed by automatic annotation (unreviewed entries).

Sub-pathway: 2-dehydro-3-deoxy-D-gluconate from pectin
Step 1 of 5: pectinesterase (EC 3.1.1.11). Genes: SAMN06264365_110238 (A0A239C1Y5), SAMN06264365_114138 (A0A239DXY9), SAMN06264365_12768 (A0A239I4E8)
  [(1->4)-alpha-D-galacturonosyl methyl ester](n) + n H2O = [(1->4)-alpha-D-galacturonosyl](n) + n methanol + n H(+) [RHEA:22380]

Pathway: pectin degradation (glycan metabolism) in Actinoplanes regularis.
